Organism: Carica papaya
Source: MapMan bin assignment (PLAZA 5.0)

Genes assigned to this bin (3):
- Cpa.g.sc36.135
- Cpa.g.sc244.8
- Cpa.g.sc44.63

MapMan bin: External stimuli response > light > UV-A/blue light > cryptochrome-mediated photoperception > cryptochrome photoreceptor (CRY)
Identifier: 26.1.2.1.1
Parent bin: External stimuli response > light > UV-A/blue light > cryptochrome-mediated photoperception
